MapMan bin: Lipid metabolism > glycerolipid biosynthesis > triacylglycerol > acyl-CoA:diacylglycerol acyltransferase activities > acyl-CoA:diacylglycerol acyltransferase (DGAT1)
Species: Helianthus annuus
Database: MapMan bin assignment (PLAZA 5.0)
Identifier: 5.2.3.1.1
Parent bin: Lipid metabolism > glycerolipid biosynthesis > triacylglycerol > acyl-CoA:diacylglycerol acyltransferase activities

Genes assigned to this bin (3):
- HanXRQChr03g0060291
- HanXRQChr10g0319461
- HanXRQChr12g0354671
